Organism: Sulfitobacter delicatus. Proteins placed by automatic annotation (unreviewed entries).

Sub-pathway: UDP-alpha-D-glucuronate from UDP-alpha-D-glucose
Step 1 of 1: UDP-glucose 6-dehydrogenase (EC 1.1.1.22). Genes: SAMN04489759_106165 (A0A1G7TC23)
  UDP-alpha-D-glucose + 2 NAD(+) + H2O = UDP-alpha-D-glucuronate + 2 NADH + 3 H(+) [RHEA:23596]

Pathway: UDP-alpha-D-glucuronate biosynthesis (nucleotide-sugar biosynthesis) in Sulfitobacter delicatus.
